Organism: Enteractinococcus helveticum. Proteins placed by automatic annotation (unreviewed entries).

Sub-pathway: pyridoxine 5'-phosphate from D-erythrose 4-phosphate
Step 3 of 5: phosphoserine transaminase (EC 2.6.1.52). Genes: serC (A6F49_12155, A0A1B7LXX2)
  4-(phosphooxy)-L-threonine + 2-oxoglutarate = (R)-3-hydroxy-2-oxo-4-phosphooxybutanoate + L-glutamate [RHEA:16573]
  O-phospho-L-serine + 2-oxoglutarate = 3-phosphooxypyruvate + L-glutamate [RHEA:14329]

Pathway: pyridoxine 5'-phosphate biosynthesis (cofactor biosynthesis) in Enteractinococcus helveticum.
